Organism: Salimicrobium jeotgali. Proteins placed by automatic annotation (unreviewed entries).

Member: glycine hydroxymethyltransferase (EC 2.1.2.1). Genes: glyA (MJ3_08611, K2GAN5)
  (6R)-5,10-methylene-5,6,7,8-tetrahydrofolate + glycine + H2O = (6S)-5,6,7,8-tetrahydrofolate + L-serine [RHEA:15481]
Member: methenyltetrahydrofolate cyclohydrolase (EC 3.5.4.9); methylenetetrahydrofolate dehydrogenase (NADP(+)) (EC 1.5.1.5). Genes: folD (MJ3_05024, K2GDF1)
  (6R)-5,10-methenyltetrahydrofolate + H2O = (6R)-10-formyltetrahydrofolate + H(+) [RHEA:23700]
  (6R)-5,10-methylene-5,6,7,8-tetrahydrofolate + NADP(+) = (6R)-5,10-methenyltetrahydrofolate + NADPH [RHEA:22812]

Pathway: tetrahydrofolate interconversion (one-carbon metabolism) in Salimicrobium jeotgali.
